EMBL GEMs Agromyces italicus DSM 16388: Pyruvate metabolism
Organism: Agromyces italicus DSM 16388
10 reactions and 9 genes.
The model file names no subsystems; reactions are grouped by the subsystem or pathway that their identifiers have in BiGG, VMH, KEGG or MetaCyc, so a group may be only a fragment of its pathway.

1. Acetate kinase (ACKr), EC 2.7.2.15
   Acetate + ATP <=> Acetyl phosphate + ADP  (cytosol)
   Genes: WP_022890704.1

2. Phosphotransacetylase (PTAr), EC 2.3.1.8
   Acetyl-CoA + Phosphate <=> Acetyl phosphate + CoA  (cytosol)
   Genes: WP_022890703.1

3. Acetyl-CoA synthetase (ACS), EC 6.2.1.1
   Acetate + ATP + CoA => Acetyl-CoA + AMP + Diphosphate  (cytosol)
   Genes: WP_022890761.1

4. Acetaldehyde dehydrogenase (acetylating) (ACALD), EC 1.2.1.10
   Acetaldehyde + CoA + NAD+ <=> Acetyl-CoA + H+ + NADH  (cytosol)
   Genes: WP_022889303.1

5. Alcohol dehydrogenase (ethanol) (ALCD2x), EC 1.1.1.71
   Ethanol + NAD+ <=> Acetaldehyde + H+ + NADH  (cytosol)
   Genes: WP_022888531.1 or WP_022890803.1

6. Aldose reductase (acetol) (ALR3)
   Acetol + H+ + NADPH => (S)-Propane-1,2-diol + NADP+  (cytosol)

7. (S)-Malate:(acceptor) oxidoreductase (DMALRED), EC 1.1.5.4
   FAD + L-Malate => FADH2 + Oxaloacetate  (cytosol)
   Genes: WP_022890729.1

8. Lactate racemase (LacR), EC 5.1.2.1
   L-Lactate <=> D-Lactate  (cytosol)

9. Pyruvate flavodoxin oxidoreductase (PFOR), EC 1.2.7.-, 1.2.7.1
   CoA + H+ + Pyruvate + Flavodoxin (oxidized) - obsolete => Acetyl-CoA + CO2 + Flavodoxin (reduced) - obsolete  (cytosol)
   Genes: WP_022888249.1 and WP_022890945.1

10. Pyruvate decarboxylase (PYRDC), EC 4.1.1.1
   H+ + Pyruvate => Acetaldehyde + CO2  (cytosol)
   Genes: WP_022888531.1